Pathway: Fatty acid degradation - Haliotis rubra (blacklip abalone)
KEGG pathway hrj00071
Organism: Haliotis rubra (blacklip abalone) (Eukaryotes > Animals > other Protostomes > Mollusks)
The steps and any description are KEGG's general ones. This genome's genes are matched to them by orthology.
Class: Metabolism > Lipid metabolism

## beta-Oxidation (module M00087, complete in this genome)
Step 1: Palmitoyl-CoA => trans-Hexadec-2-enoyl-CoA. Palmitoyl-CoA + FAD <=> trans-Hexadec-2-enoyl-CoA + FADH2 (R01279, EC 1.3.3.6, 1.3.8.7, 1.3.8.8, 1.3.8.9). Catalysed by acyl-CoA oxidase: 124263279, 124256479, 124254675; acyl-CoA dehydrogenase: 124257509; long-chain-acyl-CoA dehydrogenase: 124253167; very long chain acyl-CoA dehydrogenase: 124282755.
Step 2: trans-Hexadec-2-enoyl-CoA <=> (S)-3-Hydroxyhexadecanoyl-CoA. (S)-3-Hydroxyhexadecanoyl-CoA <=> trans-Hexadec-2-enoyl-CoA + H2O (R04738, EC 4.2.1.17). Catalysed by enoyl-CoA hydratase: 124277943; enoyl-CoA hydratase / 3-hydroxyacyl-CoA dehydrogenase / 3,2-trans-enoyl-CoA isomerase: 124258930; enoyl-CoA hydratase / long-chain 3-hydroxyacyl-CoA dehydrogenase: 124279900.
Step 3: (S)-3-Hydroxyhexadecanoyl-CoA <=> 3-Oxopalmitoyl-CoA. (S)-3-Hydroxyhexadecanoyl-CoA + NAD+ <=> 3-Oxopalmitoyl-CoA + NADH + H+ (R04737, EC 1.1.1.211, 1.1.1.35). Catalysed by 3-hydroxyacyl-CoA dehydrogenase: 124291787; enoyl-CoA hydratase / 3-hydroxyacyl-CoA dehydrogenase / 3,2-trans-enoyl-CoA isomerase: 124258930; enoyl-CoA hydratase / long-chain 3-hydroxyacyl-CoA dehydrogenase: 124279900.
Step 4: 3-Oxopalmitoyl-CoA <=> Tetradecanoyl-CoA + Acetyl-CoA. Tetradecanoyl-CoA + Acetyl-CoA <=> CoA + 3-Oxopalmitoyl-CoA (R03991, EC 2.3.1.16). Catalysed by acetyl-CoA acyltransferase 2: 124286897; acetyl-CoA acyltransferase: 124279912; acetyl-CoA acyltransferase 1: 124264492.
Step 5: Tetradecanoyl-CoA => trans-Tetradec-2-enoyl-CoA. Tetradecanoyl-CoA + FAD <=> trans-Tetradec-2-enoyl-CoA + FADH2 (R03990, EC 1.3.3.6, 1.3.8.7, 1.3.8.8, 1.3.8.9). Catalysed by acyl-CoA oxidase: 124263279, 124256479, 124254675; acyl-CoA dehydrogenase: 124257509; long-chain-acyl-CoA dehydrogenase: 124253167; very long chain acyl-CoA dehydrogenase: 124282755.
Step 6: trans-Tetradec-2-enoyl-CoA <=> (S)-3-Hydroxytetradecanoyl-CoA. (S)-3-Hydroxytetradecanoyl-CoA <=> trans-Tetradec-2-enoyl-CoA + H2O (R04740, EC 4.2.1.17). Catalysed by enoyl-CoA hydratase: 124277943; enoyl-CoA hydratase / 3-hydroxyacyl-CoA dehydrogenase / 3,2-trans-enoyl-CoA isomerase: 124258930; enoyl-CoA hydratase / long-chain 3-hydroxyacyl-CoA dehydrogenase: 124279900.
Step 7: (S)-3-Hydroxytetradecanoyl-CoA <=> 3-Oxotetradecanoyl-CoA. (S)-3-Hydroxytetradecanoyl-CoA + NAD+ <=> 3-Oxotetradecanoyl-CoA + NADH (R04739, EC 1.1.1.211, 1.1.1.35). Catalysed by 3-hydroxyacyl-CoA dehydrogenase: 124291787; enoyl-CoA hydratase / 3-hydroxyacyl-CoA dehydrogenase / 3,2-trans-enoyl-CoA isomerase: 124258930; enoyl-CoA hydratase / long-chain 3-hydroxyacyl-CoA dehydrogenase: 124279900.
Step 8: 3-Oxotetradecanoyl-CoA <=> Lauroyl-CoA + Acetyl-CoA. Lauroyl-CoA + Acetyl-CoA <=> CoA + 3-Oxotetradecanoyl-CoA (R03858, EC 2.3.1.16). Catalysed by acetyl-CoA acyltransferase 2: 124286897; acetyl-CoA acyltransferase: 124279912; acetyl-CoA acyltransferase 1: 124264492.
Step 9: Lauroyl-CoA => 2-trans-Dodecenoyl-CoA. Lauroyl-CoA + FAD <=> 2-trans-Dodecenoyl-CoA + FADH2 (R03857, EC 1.3.3.6, 1.3.8.7, 1.3.8.8). Catalysed by acyl-CoA oxidase: 124263279, 124256479, 124254675; acyl-CoA dehydrogenase: 124257509; long-chain-acyl-CoA dehydrogenase: 124253167.
Step 10: 2-trans-Dodecenoyl-CoA <=> (S)-3-Hydroxydodecanoyl-CoA. (S)-3-Hydroxydodecanoyl-CoA <=> 2-trans-Dodecenoyl-CoA + H2O (R04170, EC 4.2.1.17). Catalysed by enoyl-CoA hydratase: 124277943; enoyl-CoA hydratase / 3-hydroxyacyl-CoA dehydrogenase / 3,2-trans-enoyl-CoA isomerase: 124258930; enoyl-CoA hydratase / long-chain 3-hydroxyacyl-CoA dehydrogenase: 124279900.
Step 11: (S)-3-Hydroxydodecanoyl-CoA <=> 3-Oxododecanoyl-CoA. (S)-3-Hydroxydodecanoyl-CoA + NAD+ <=> 3-Oxododecanoyl-CoA + NADH + H+ (R04741, EC 1.1.1.211, 1.1.1.35). Catalysed by 3-hydroxyacyl-CoA dehydrogenase: 124291787; enoyl-CoA hydratase / 3-hydroxyacyl-CoA dehydrogenase / 3,2-trans-enoyl-CoA isomerase: 124258930; enoyl-CoA hydratase / long-chain 3-hydroxyacyl-CoA dehydrogenase: 124279900.
Step 12: 3-Oxododecanoyl-CoA <=> Decanoyl-CoA + Acetyl-CoA. Decanoyl-CoA + Acetyl-CoA <=> CoA + 3-Oxododecanoyl-CoA (R04742, EC 2.3.1.16). Catalysed by acetyl-CoA acyltransferase 2: 124286897; acetyl-CoA acyltransferase: 124279912; acetyl-CoA acyltransferase 1: 124264492.
Step 13: Decanoyl-CoA => trans-Dec-2-enoyl-CoA. Decanoyl-CoA + FAD <=> trans-Dec-2-enoyl-CoA + FADH2 (R04754, EC 1.3.3.6, 1.3.8.7, 1.3.8.8). Catalysed by acyl-CoA oxidase: 124263279, 124256479, 124254675; acyl-CoA dehydrogenase: 124257509; long-chain-acyl-CoA dehydrogenase: 124253167.
Step 14: trans-Dec-2-enoyl-CoA <=> (S)-Hydroxydecanoyl-CoA. (S)-Hydroxydecanoyl-CoA <=> trans-Dec-2-enoyl-CoA + H2O (R04744, EC 4.2.1.17). Catalysed by enoyl-CoA hydratase: 124277943; enoyl-CoA hydratase / 3-hydroxyacyl-CoA dehydrogenase / 3,2-trans-enoyl-CoA isomerase: 124258930; enoyl-CoA hydratase / long-chain 3-hydroxyacyl-CoA dehydrogenase: 124279900.
Step 15: (S)-Hydroxydecanoyl-CoA <=> 3-Oxodecanoyl-CoA. (S)-Hydroxydecanoyl-CoA + NAD+ <=> 3-Oxodecanoyl-CoA + NADH + H+ (R04743, EC 1.1.1.211, 1.1.1.35). Catalysed by 3-hydroxyacyl-CoA dehydrogenase: 124291787; enoyl-CoA hydratase / 3-hydroxyacyl-CoA dehydrogenase / 3,2-trans-enoyl-CoA isomerase: 124258930; enoyl-CoA hydratase / long-chain 3-hydroxyacyl-CoA dehydrogenase: 124279900.
Step 16: 3-Oxodecanoyl-CoA <=> Octanoyl-CoA + Acetyl-CoA. Octanoyl-CoA + Acetyl-CoA <=> CoA + 3-Oxodecanoyl-CoA (R03778, EC 2.3.1.16). Catalysed by acetyl-CoA acyltransferase 2: 124286897; acetyl-CoA acyltransferase: 124279912; acetyl-CoA acyltransferase 1: 124264492.
Step 17: Octanoyl-CoA => trans-Oct-2-enoyl-CoA. Octanoyl-CoA + FAD <=> trans-Oct-2-enoyl-CoA + FADH2 (R03777, EC 1.3.3.6, 1.3.8.7, 1.3.8.8). Catalysed by acyl-CoA oxidase: 124263279, 124256479, 124254675; acyl-CoA dehydrogenase: 124257509; long-chain-acyl-CoA dehydrogenase: 124253167.
Step 18: trans-Oct-2-enoyl-CoA <=> (S)-3-Hydroxyoctanoyl-CoA. (S)-3-Hydroxyoctanoyl-CoA <=> trans-Oct-2-enoyl-CoA + H2O (R04746, EC 4.2.1.17). Catalysed by enoyl-CoA hydratase: 124277943; enoyl-CoA hydratase / 3-hydroxyacyl-CoA dehydrogenase / 3,2-trans-enoyl-CoA isomerase: 124258930; enoyl-CoA hydratase / long-chain 3-hydroxyacyl-CoA dehydrogenase: 124279900.
Step 19: (S)-3-Hydroxyoctanoyl-CoA <=> 3-Oxooctanoyl-CoA. (S)-3-Hydroxyoctanoyl-CoA + NAD+ <=> 3-Oxooctanoyl-CoA + NADH + H+ (R04745, EC 1.1.1.211, 1.1.1.35). Catalysed by 3-hydroxyacyl-CoA dehydrogenase: 124291787; enoyl-CoA hydratase / 3-hydroxyacyl-CoA dehydrogenase / 3,2-trans-enoyl-CoA isomerase: 124258930; enoyl-CoA hydratase / long-chain 3-hydroxyacyl-CoA dehydrogenase: 124279900.
Step 20: 3-Oxooctanoyl-CoA <=> Hexanoyl-CoA + Acetyl-CoA. Hexanoyl-CoA + Acetyl-CoA <=> CoA + 3-Oxooctanoyl-CoA (R04747, EC 2.3.1.16). Catalysed by acetyl-CoA acyltransferase 2: 124286897; acetyl-CoA acyltransferase: 124279912; acetyl-CoA acyltransferase 1: 124264492.
Step 21: Hexanoyl-CoA => trans-Hex-2-enoyl-CoA. Hexanoyl-CoA + FAD <=> trans-Hex-2-enoyl-CoA + FADH2 (R04751, EC 1.3.3.6, 1.3.8.1, 1.3.8.5, 1.3.8.7, 1.3.8.8). Catalysed by acyl-CoA oxidase: 124263279, 124256479, 124254675; butyryl-CoA dehydrogenase: 124290705; acyl-CoA dehydrogenase: 124257509; long-chain-acyl-CoA dehydrogenase: 124253167; short-chain 2-methylacyl-CoA dehydrogenase: 124274560.
Step 22: trans-Hex-2-enoyl-CoA <=> (S)-Hydroxyhexanoyl-CoA. (S)-Hydroxyhexanoyl-CoA <=> trans-Hex-2-enoyl-CoA + H2O (R04749, EC 4.2.1.17). Catalysed by enoyl-CoA hydratase: 124277943; enoyl-CoA hydratase / 3-hydroxyacyl-CoA dehydrogenase / 3,2-trans-enoyl-CoA isomerase: 124258930; enoyl-CoA hydratase / long-chain 3-hydroxyacyl-CoA dehydrogenase: 124279900.
Step 23: (S)-Hydroxyhexanoyl-CoA <=> 3-Oxohexanoyl-CoA. (S)-Hydroxyhexanoyl-CoA + NAD+ <=> 3-Oxohexanoyl-CoA + NADH + H+ (R04748, EC 1.1.1.211, 1.1.1.35). Catalysed by 3-hydroxyacyl-CoA dehydrogenase: 124291787; enoyl-CoA hydratase / 3-hydroxyacyl-CoA dehydrogenase / 3,2-trans-enoyl-CoA isomerase: 124258930; enoyl-CoA hydratase / long-chain 3-hydroxyacyl-CoA dehydrogenase: 124279900.
Step 24: 3-Oxohexanoyl-CoA <=> Butanoyl-CoA + Acetyl-CoA. Acetyl-CoA + Butanoyl-CoA <=> CoA + 3-Oxohexanoyl-CoA (R01177, EC 2.3.1.16, 2.3.1.9). Catalysed by acetyl-CoA C-acetyltransferase: 124263367, 124260161; acetyl-CoA acyltransferase 2: 124286897; acetyl-CoA acyltransferase: 124279912; acetyl-CoA acyltransferase 1: 124264492.
Step 25: Butanoyl-CoA => Crotonoyl-CoA. Butanoyl-CoA + FAD <=> FADH2 + Crotonoyl-CoA (R01175, EC 1.3.3.6, 1.3.8.1, 1.3.8.7). Catalysed by acyl-CoA oxidase: 124263279, 124256479, 124254675; butyryl-CoA dehydrogenase: 124290705; acyl-CoA dehydrogenase: 124257509; short-chain 2-methylacyl-CoA dehydrogenase: 124274560.
Step 26: Crotonoyl-CoA <=> (S)-3-Hydroxybutanoyl-CoA. (S)-3-Hydroxybutanoyl-CoA <=> Crotonoyl-CoA + H2O (R03026, EC 4.2.1.17). Catalysed by enoyl-CoA hydratase: 124277943; enoyl-CoA hydratase / 3-hydroxyacyl-CoA dehydrogenase / 3,2-trans-enoyl-CoA isomerase: 124258930; enoyl-CoA hydratase / long-chain 3-hydroxyacyl-CoA dehydrogenase: 124279900.
Step 27: (S)-3-Hydroxybutanoyl-CoA <=> Acetoacetyl-CoA. (S)-3-Hydroxybutanoyl-CoA + NAD+ <=> Acetoacetyl-CoA + NADH + H+ (R01975, EC 1.1.1.35). Catalysed by 3-hydroxyacyl-CoA dehydrogenase: 124291787; enoyl-CoA hydratase / 3-hydroxyacyl-CoA dehydrogenase / 3,2-trans-enoyl-CoA isomerase: 124258930.
Step 28: Acetoacetyl-CoA <=> Acetyl-CoA. 2 Acetyl-CoA <=> CoA + Acetoacetyl-CoA (R00238, EC 2.3.1.16, 2.3.1.9). Catalysed by acetyl-CoA C-acetyltransferase: 124263367, 124260161; acetyl-CoA acyltransferase 2: 124286897; acetyl-CoA acyltransferase: 124279912; acetyl-CoA acyltransferase 1: 124264492.

## Further reactions
* Hexadecanoic acid <=> Palmitoyl-CoA. ATP + Hexadecanoic acid + CoA <=> AMP + Palmitoyl-CoA + Diphosphate (R01280, EC 6.2.1.3). Catalysed by long-chain-fatty-acid---CoA ligase: 124269329, 124269330, 124269620, 124284138; long-chain-fatty-acid---CoA ligase: 124279540.
* L-Palmitoylcarnitine => Palmitoyl-CoA. Palmitoyl-CoA + L-Carnitine <=> CoA + L-Palmitoylcarnitine (R01923, EC 2.3.1.21). Catalysed by carnitine O-palmitoyltransferase 1, liver isoform: 124283002, 124286181; carnitine O-palmitoyltransferase 2: 124276519.
* Glutaryl-CoA => Crotonoyl-CoA. Glutaryl-CoA + FAD <=> FADH2 + Crotonoyl-CoA + CO2 (R02487, EC 1.3.8.6). Catalysed by glutaryl-CoA dehydrogenase: 124286520.
* cis,cis-3,6-Dodecadienoyl-CoA <=> trans,cis-Lauro-2,6-dienoyl-CoA (R04756, EC 5.3.3.8). Catalysed by enoyl-CoA hydratase / 3-hydroxyacyl-CoA dehydrogenase / 3,2-trans-enoyl-CoA isomerase: 124258930; Delta3-Delta2-enoyl-CoA isomerase: 124257761.
* Primary alcohol <=> Aldehyde. Primary alcohol + NAD+ <=> Aldehyde + NADH + H+ (R00623, EC 1.1.1.1). Catalysed by S-(hydroxymethyl)glutathione dehydrogenase / alcohol dehydrogenase: 124291761.
* Aldehyde <=> Fatty acid. Aldehyde + NAD+ + H2O <=> Fatty acid + NADH + H+ (R00631, EC 1.2.1.3). Catalysed by aldehyde dehydrogenase (NAD+): 124253059, 124288952, 124266422, 124267498, 124262282; aldehyde dehydrogenase family 9 member A1: 124264878; aldehyde dehydrogenase family 7 member A1: 124268093.
* Fatty acid => omega-Hydroxy fatty acid. Fatty acid + Oxygen + [Reduced NADPH---hemoprotein reductase] <=> omega-Hydroxy fatty acid + [Oxidized NADPH---hemoprotein reductase] + H2O (R01348, EC 1.14.14.80). Catalysed by long-chain fatty acid omega-monooxygenase: 124275489, 124277344, 124288838, 124283921.

## Modules complete in this genome
* beta-Oxidation, acyl-CoA synthesis (M00086)
* beta-Oxidation (M00087)
